Organism: Halothermothrix orenii H 168, genome GCF_000020485.1 (Clostridia); 8 of 16 orthologous groups of one pathway present.

- RpoA, DNA-directed RNA polymerase, alpha subunit/40 kD subunit (COG0202): HORE_RS00835 (WP_012635104.1, 314 aa)
- RpoB, DNA-directed RNA polymerase, beta subunit/140 kD subunit (COG0085): HORE_RS00655 (WP_012635069.1, 1090 aa)
- RpoC, DNA-directed RNA polymerase, beta' subunit/160 kD subunit (COG0086): HORE_RS00660 (WP_041605710.1, 1158 aa)
- RpoD, DNA-directed RNA polymerase, sigma subunit (sigma70/sigma32) (COG0568): HORE_RS06485 (WP_012636174.1, 358 aa)
- RpoE, DNA-directed RNA polymerase specialized sigma subunit, sigma24 family (COG1595): HORE_RS00605 (WP_012635060.1, 215 aa), HORE_RS02120 (WP_012635344.1, 195 aa), HORE_RS08590 (WP_015923368.1, 207 aa)
- RpoN, DNA-directed RNA polymerase specialized sigma subunit, sigma54 homolog (COG1508): HORE_RS08270 (WP_012636517.1, 436 aa)
- RpoZ, DNA-directed RNA polymerase, subunit K/omega (COG1758): HORE_RS05160 (WP_041605892.1, 68 aa)
- FliA, DNA-directed RNA polymerase specialized sigma subunit (COG1191): HORE_RS08665 (WP_015923383.1, 254 aa), HORE_RS09205 (WP_015923489.1, 209 aa)
Not found in this genome: RpoE (COG3343), RpoEps (COG5503), RpoF (COG1460), RPB5 (COG2012), RPB7 (COG1095), RPB9 (COG1594), RPB11 (COG1761), RPC10 (COG1996)

Pathway or system: RNA polymerase.
